One subsystem of EMBL GEMs Ornithinibacillus halophilus IBRC M 10683, a genome-scale metabolic model of Ornithinibacillus halophilus IBRC M 10683: 4 reactions and 6 genes.
The model file names no subsystems; reactions are grouped by the subsystem or pathway that their identifiers have in BiGG, VMH, KEGG or MetaCyc, so a group may be only a fragment of its pathway.

1. FMN reductase  NADPH dependent
   FMN + H+ + NADPH -> NADP+ + Flavin mononucleotide reduced  (cytosol)
   Genes: WP_072890599.1

2. Menauinol oxidase  72 protons
   4 H+ [cytosol] + 0.5 O2 [cytosol] + Menaquinol 7 [cytosol] -> H2O [cytosol] + 4 H+ [extracellular space] + Menaquinone 7 [cytosol]

3. NADH dehydrogenase  Menaquinone 7  no proton
   H+ + NADH + Menaquinone 7 -> NAD+ + Menaquinol 7  (cytosol)
   Genes: WP_072889556.1 or WP_084063325.1

4. Nitrate reductase
   2 H+ [cytosol] + Nitrate [cytosol] + Menaquinol 7 [cytosol] -> H2O [cytosol] + Nitrite [cytosol] + 2 H+ [extracellular space] + Menaquinone 7 [cytosol]
   Genes: WP_072887213.1 and WP_072887215.1 and WP_072887219.1

Subsystem: Membrane bioenergetics